A KEGG organism pathway
Organism: Pseudoalteromonas piscicida (Prokaryotes > Bacteria > other Gammaproteobacteria > Pseudoalteromonas)
Projected from a reference pathway through KEGG orthologs, so not all of it need apply to this organism.

[Reactions]
di-trans,poly-cis-Undecaprenyl diphosphate => di-trans,poly-cis-Undecaprenyl phosphate. di-trans,poly-cis-Undecaprenyl diphosphate + H2O <=> di-trans,poly-cis-Undecaprenyl phosphate + Orthophosphate (R05627, EC 3.6.1.27). Catalysed by undecaprenyl-diphosphatase: B1L02_02545; undecaprenyl-diphosphatase: B1L02_15660.
UDP-N-acetyl-D-glucosamine + di-trans,poly-cis-Undecaprenyl phosphate => N-Acetyl-alpha-D-glucosaminyl-diphospho-ditrans,octacis-undecaprenol. UDP-N-acetyl-D-glucosamine + di-trans,poly-cis-Undecaprenyl phosphate <=> N-Acetyl-alpha-D-glucosaminyl-diphospho-ditrans,octacis-undecaprenol + UMP (R12859, EC 2.7.8.33). Catalysed by UDP-GlcNAc:undecaprenyl-phosphate/decaprenyl-phosphate GlcNAc-1-phosphate transferase: B1L02_14755.
UDP-N-acetyl-alpha-D-glucosamine => UDP-2-acetamido-4-dehydro-2,6-dideoxyglucose. UDP-N-acetyl-alpha-D-glucosamine <=> UDP-2-acetamido-4-dehydro-2,6-dideoxyglucose + H2O (R10266, EC 4.2.1.135). Catalysed by UDP-N-acetylglucosamine 4,6-dehydratase: B1L02_14420.

This pathway is Teichoic acid biosynthesis - Pseudoalteromonas piscicida.
KEGG pathway ppis00552
Class: Metabolism > Glycan biosynthesis and metabolism
